Pathway: D-Amino acid metabolism - Campylobacter ornithocola
KEGG pathway coj00470
Organism: Campylobacter ornithocola (Prokaryotes > Bacteria > Campylobacterota > Campylobacter)
Genes are placed on KEGG's reference pathway by orthology. The organism may not use every step.
Class: Metabolism > Metabolism of other amino acids

[Reactions]
* D-Ornithine <=> 5-Amino-2-oxopentanoic acid. D-Ornithine + 2-Oxo acid <=> 5-Amino-2-oxopentanoic acid + D-Amino acid (R02459, EC 2.6.1.21). Catalysed by D-alanine transaminase: CORN_1242.
* D-Arginine <=> 5-Guanidino-2-oxopentanoate. D-Arginine + 2-Oxo acid <=> 5-Guanidino-2-oxopentanoate + D-Amino acid (R02924, EC 2.6.1.21). Catalysed by D-alanine transaminase: CORN_1242.
* L-Alanine <=> D-Alanine (R00401, EC 5.1.1.1). Catalysed by alanine racemase: alr (CORN_1205).
* D-Alanine <=> Pyruvate. D-Alanine + 2-Oxoglutarate <=> Pyruvate + D-Glutamate (R01148, EC 2.6.1.21). Catalysed by D-alanine transaminase: CORN_1242.
* D-Alanine => D-Alanyl-D-alanine. ATP + 2 D-Alanine <=> ADP + Orthophosphate + D-Alanyl-D-alanine (R01150, EC 6.3.2.4). Catalysed by D-alanine-D-alanine ligase: ddlA (CORN_0716).
* D-Alanine <=> Pyruvate. D-Amino acid + Pyruvate <=> 2-Oxo acid + D-Alanine (R01344, EC 2.6.1.21). Catalysed by D-alanine transaminase: CORN_1242.
* L-Aspartate <=> D-Aspartate (R00491, EC 5.1.1.13). Catalysed by aspartate racemase: CORN_0824.
* D-Glutamine => D-Glutamate. D-Glutamine + H2O <=> D-Glutamate + Ammonia (R01579, EC 3.5.1.2). Catalysed by phosphoribosylformylglycinamidine synthase subunit PurQ / glutaminase: purQ (CORN_0797).
* D-Glutamate => UDP-N-acetylmuramoyl-L-alanyl-D-glutamate. ATP + UDP-N-acetylmuramoyl-L-alanine + D-Glutamate <=> ADP + Orthophosphate + UDP-N-acetylmuramoyl-L-alanyl-D-glutamate (R02783, EC 6.3.2.9). Catalysed by UDP-N-acetylmuramoylalanine--D-glutamate ligase: murD (CORN_0274).
* L-Glutamate <=> D-Glutamate (R00260, EC 5.1.1.3). Catalysed by glutamate racemase: murI (CORN_0083).
* D-Phenylalanine <=> Phenylpyruvate. D-Phenylalanine + 2-Oxoglutarate <=> Phenylpyruvate + D-Glutamate (R01582, EC 2.6.1.21). Catalysed by D-alanine transaminase: CORN_1242.
* LL-2,6-Diaminoheptanedioate <=> meso-2,6-Diaminoheptanedioate (R02735, EC 5.1.1.7). Catalysed by diaminopimelate epimerase: dapF (CORN_0058).
* meso-2,6-Diaminoheptanedioate => L-Lysine. meso-2,6-Diaminoheptanedioate <=> L-Lysine + CO2 (R00451, EC 4.1.1.20). Catalysed by diaminopimelate decarboxylase: lysA (CORN_1438).
* D-Lysine => 6-Amino-2-oxohexanoate. D-Lysine + 2-Oxo acid <=> 6-Amino-2-oxohexanoate + D-Amino acid (R02851, EC 2.6.1.21). Catalysed by D-alanine transaminase: CORN_1242.

[Compounds on the reference map, across all species]
Pyruvate; L-Glutamate; 2-Oxoglutarate; Oxaloacetate; Glycine; L-Alanine; L-Lysine; L-Aspartate; L-Arginine; L-Glutamine; L-Serine; L-Methionine; L-Ornithine; L-Phenylalanine; Acetaldehyde; L-Cysteine; D-Alanine; Putrescine; L-Histidine; L-Proline; Phenylpyruvate; L-Threonine; D-Glutamate; D-Aspartate; 5-Aminopentanoate; 2,5-Dioxopentanoate; D-Ornithine; N-Acetyl-L-glutamate; LL-2,6-Diaminoheptanedioate; meso-2,6-Diaminoheptanedioate; UDP-N-acetylmuramoyl-L-alanyl-D-glutamate; D-Lysine; D-Serine; D-Proline; D-Arginine; D-Cysteine; D-Glutamine; D-Threonine; D-Methionine; D-Alanyl-D-alanine; 5-Amino-2-oxopentanoic acid; Hydroxyproline; 4-Methylthio-2-oxobutanoic acid; Bacitracin; Cadaverine; D-Lombricine; 5-Oxo-D-proline; D-Phenylalanine; N-Phospho-D-lombricine; 6-Amino-2-oxohexanoate; 2-Amino-4-oxopentanoic acid; cis-4-Hydroxy-D-proline; 1-Pyrroline-2-carboxylate; 5-Guanidino-2-oxopentanoate; 5-D-Glutamyl-D-glutamyl-peptide; (2R,4S)-2,4-Diaminopentanoate; O-D-Alanyl-poly(ribitol phosphate); 1-Pyrroline-4-hydroxy-2-carboxylate; D-Alanyl-alanyl-poly(glycerolphosphate); (2R,5S)-2,5-Diaminohexanoate; N-Acetyl-D-phenylalanine; 2-Amino-5-oxohexanoate; Linatine; 2-Oxo-4-hydroxy-5-aminovalerate; Pyrrole-2-carboxylate; D-Histidine; Staphylopine; (2S)-2-Amino-4-{[(1R)-1-carboxy-2-(1H-imidazol-4-yl)ethyl]amino}butanoate; N-Acetyl-D-glutamate

[Related pathways]
* Glycolysis / Gluconeogenesis; Citrate cycle (TCA cycle); Alanine, aspartate and glutamate metabolism; Glycine, serine and threonine metabolism; Cysteine and methionine metabolism; Lysine biosynthesis; Arginine and proline metabolism; Histidine metabolism; Phenylalanine metabolism; Peptidoglycan biosynthesis; Pyruvate metabolism
